Predicted complex ADGRB2-CNTROB-CPLANE1-FNBP1 and others
Organism: Homo sapiens
Complex Portal accession: CPX-21475

Components:
ZNF536 (Zinc finger protein 536, UniProt O15090)
ADGRB2 (Adhesion G protein-coupled receptor B2, UniProt O60241)
NKX2-2 (Homeobox protein Nkx-2.2, UniProt O95096)
S100B (Protein S100-B, UniProt P04271)
POU3F2 (POU domain, class 3, transcription factor 2, UniProt P20265)
TIGD4 (Tigger transposable element-derived protein 4, UniProt Q8IY51)
CNTROB (Centrobin, UniProt Q8N137)
LCORL (Ligand-dependent nuclear receptor corepressor-like protein, UniProt Q8N3X6)
FNBP1 (Formin-binding protein 1, UniProt Q96RU3)
MTMR12 (Myotubularin-related protein 12, UniProt Q9C0I1)
CPLANE1 (Ciliogenesis and planar polarity effector 1, UniProt Q9H799)
RESF1 (Retroelement silencing factor 1, UniProt Q9HCM1)
ZBTB4 (Zinc finger and BTB domain-containing protein 4, UniProt Q9P1Z0)

hu.MAP: huMAP3_14358.1
Evidence: machine learning method evidence used in automatic assertion (ECO:0008004)